Regulon: evm.TU.contig_30558 targets
Species: Carica papaya
Database: PlantRegMap
Method: promoter motif matches that lie in conserved elements or pass the FunTFBS conservation filter

Targets with a functional binding site (FunTFBS) (1):
evm.TU.supercontig_66.100

Targets with a motif in a conserved element (35):
evm.TU.supercontig_2328.1 evm.TU.supercontig_62.147 evm.TU.supercontig_318.7 evm.TU.supercontig_9.299 gevm.TU.contig_26343.2 evm.TU.supercontig_73.40 evm.TU.supercontig_192.3 evm.TU.supercontig_198.30 evm.TU.supercontig_36.150 evm.TU.supercontig_5.51 evm.TU.supercontig_59.108 evm.TU.supercontig_107.29 evm.TU.supercontig_12.69 evm.TU.supercontig_115.31 evm.TU.supercontig_174.9 evm.TU.supercontig_997.4 evm.TU.supercontig_58.131 evm.TU.supercontig_81.98 evm.TU.supercontig_107.30 evm.TU.supercontig_3.460 evm.TU.supercontig_8.119 evm.TU.supercontig_847.2 evm.TU.supercontig_104.45 evm.TU.supercontig_70.108 evm.TU.supercontig_70.2
evm.TU.supercontig_7.257 evm.TU.supercontig_2.323 evm.TU.supercontig_922.2 evm.TU.supercontig_4.126 evm.TU.supercontig_18.79 evm.TU.supercontig_36.22 evm.TU.supercontig_68.25 evm.TU.supercontig_58.116 evm.TU.supercontig_85.75 evm.TU.supercontig_80.33
